Exchange and demand reactions in Thiothrix eikelboomii ATCC 49788
Subsystem of EMBL GEMs Thiothrix eikelboomii ATCC 49788, a genome-scale metabolic model of Thiothrix eikelboomii ATCC 49788. It holds 191 reactions.

Boundary reactions, extracellular space, both ways: D-Glucose; H2O; H+; 3,4-Dihydroxybenzoate; 3,4-Dihydroxyphenylacetaldehyde; L-Leucine; 3 Hydroxyphenylacetic acid; 3-Methylbutanoic acid; L-alanine-D-glutamate-meso-2,6-diaminoheptanedioate; 4-Hydroxybenzaldehyde; 4-Hydroxyphenylacetaldehyde; L-Alanine; Chloride; L-alanine-D-glutamate-meso-2,6-diaminoheptanedioate-D-alanine; Dextrin; L-Arabinose; 4-Aminobutanoate; Acetoacetate; Acetaldehyde; Acetate; Choline; Phosphate; O-Acetyl-L-serine; Ammonium; Adenine; Agmatine; L-Malate; D-Alanyl-D-alanine; L-Asparagine; L-Cysteine; D-Alanine; L-Glutamine; Glycine; L-Serine; L-Threonine; L-Arginine; Cys-Gly; Maltose; N-Acetyl-D-glucosamine(anhydrous)N-Acetylmuramic acid; D Arabinose; Fe3+; L-Lysine; Ornithine; L-Aspartate; L-Phenylalanine; Arsenite; Arsenate; Potassium; L-Proline; Methanol; Butyrate (n-C4:0); Benzaldehyde; Benzoate; Calcium; 1,5-Diaminopentane; Catechol; Cellulose (n=6 repeating units); Choline sulfate; Magnesium; Mn2+; Co2+; Zinc; Succinate; Formate; Cold adapted KDO(2)-lipid (A); Oxalate; CO2; Cu2+; Cu+; Hydrogen cyanide; O2; L-Cystathionine; L-Glutamate; Cytidine; Decanoate (n-C10:0); Dodecanoate (n-C12:0); D-Lactate; Dimethyl sulfide; Dimethyl sulfoxide; Dopamine; D-Serine; 1-deoxy-D-xylulose; Phosphoethanolamine KDO(2)-lipid (A); D-Galacturonate; Hexadecanoate (n-C16:0); Hexadecenoate (n-C16:1); Octadecanoate (n-C18:0); Octadecenoate (n-C18:1); Tetradecanoate (n-C14:0); Ethanolamine; Ethanol; H2; Formaldehyde; Fe2+; Enterochelin; Fe-enterobactin; Ferulate; Formamide; Fumarate; Sn-Glycero-3-phosphocholine; Sn-Glycero-3-phosphoethanolamine; Sn-Glycero-3-phospho-1-inositol; Glycerophosphoserine; D-Galactose; Beta D-Galactose; D-Galactonate; Reduced glutathione; D-Gluconate; D-Glucuronate; Beta-1,3/1,4-glucan (Barley, n=6, Glc beta1->3,4 Glc); Beta-1,3/1,4-glucan (Barley, n=4, Glc beta1->3,4 Glc); Glycerol 3-phosphate; Glycine betaine; Glycerol 2-phosphate; Glycolate; Glycerol; Hydrogen peroxide; Guanine; Hydrogen sulfide; Protoheme; L-Histidine; L-Homoserine; 4-Hydroxyphenylacetate; Hypoxanthine; Hexanoate (n-C6:0); Taurine; Isobutyrate; L-Isoleucine; Indole; Myo-Inositol; KDO(2)-lipid IV(A); Lactose; Laminaribiose; Maltoheptaose; Melibiose; L-Methionine; Molybdate; Nitrous oxide; NMN; Nitrite; Nitrate; Nitric oxide; Undecaprenyl diphosphate galactose-rhamnose-mannose-abequose-acetyl; Octanoate (n-C8:0); Phenylacetaldehyde; Phthiocerol dimycocerosate A (Mtb); Phenethylamine; Propionate (n-C3:0); L-Prolinylglycine; Putrescine.
Boundary reactions, extracellular space, both ways: P-methyltoluene; Pyruvate; Quinate; Sulfate; Urate; L-Tryptophan; L-Tyrosine; L-Valine; Spermidine; Thiocyanate; Urea; D-Ribose; Sulfite; Sulfur; Sucrose; D-tartrate; Tetrathionate; Thiamin; Thymidine; Trimethylamine; Trimethylamine N-oxide; Toluene; Trehalose; Thiosulfate; Tetradecenoate (n-C14:1); Tyramine; Vanillin; Xanthine; Xanthosine; Xylan (12 backbone units, 3 glcur side chain); Xylan (4 backbone units, 1 glcur side chain); Xylan (8 backbone units, 2 glcur side chain); Xylotriose; D-Xylose; Xylobiose.
Boundary reactions, cytosol, leaves the system: 2-Octaprenyl-6-hydroxyphenol; 4-Hydroxy-benzyl alcohol; 5'-deoxyribose; Bis-molybdopterin guanine dinucleotide; Lipoate (protein bound); Siroheme.